Organism: Aeromicrobium marinum DSM 15272. Proteins placed by automatic annotation (unreviewed entries).

Sub-pathway: 1-deoxy-D-xylulose 5-phosphate from D-glyceraldehyde 3-phosphate and pyruvate
Step 1 of 1: 1-deoxy-D-xylulose-5-phosphate synthase (EC 2.2.1.7). Genes: dxs (HMPREF0063_10851, E2SA61)
  D-glyceraldehyde 3-phosphate + pyruvate + H(+) = 1-deoxy-D-xylulose 5-phosphate + CO2 [RHEA:12605]

Pathway: 1-deoxy-D-xylulose 5-phosphate biosynthesis (metabolic intermediate biosynthesis) in Aeromicrobium marinum DSM 15272.
